Coenzyme A biosynthesis in Bifidobacterium margollesii

Class: Cofactor biosynthesis. Proteins placed by automatic annotation (unreviewed entries).

Sub-pathway: CoA from (R)-pantothenate
Step 1 of 5: pantothenate kinase (EC 2.7.1.33). Genes: coaX (Uis1B_0839, A0A2N5JAT3)
  (R)-pantothenate + ATP = (R)-4'-phosphopantothenate + ADP + H(+) [RHEA:16373]
Step 3 of 5: phosphopantothenoylcysteine decarboxylase (EC 4.1.1.36); phosphopantothenate--cysteine ligase (CTP) (EC 6.3.2.5). Genes: coaBC (Uis1B_0840, A0A2N5JAT7)
  N-[(R)-4-phosphopantothenoyl]-L-cysteine + H(+) = (R)-4'-phosphopantetheine + CO2 [RHEA:16793]
  (R)-4'-phosphopantothenate + L-cysteine + CTP = N-[(R)-4-phosphopantothenoyl]-L-cysteine + CMP + diphosphate + H(+) [RHEA:19397]
Step 4 of 5: pantetheine-phosphate adenylyltransferase (EC 2.7.7.3). Genes: coaD (Uis1B_0728, A0A2N5JAZ7)
  (R)-4'-phosphopantetheine + ATP + H(+) = 3'-dephospho-CoA + diphosphate [RHEA:19801]
Step 5 of 5: dephospho-CoA kinase (EC 2.7.1.24). Genes: coaE (Uis1B_1348, A0A2N5J979)
  3'-dephospho-CoA + ATP = ADP + CoA + H(+) [RHEA:18245]
